L-cysteine biosynthesis in Echeneis naucrates

Class: Amino-acid biosynthesis. Proteins placed by automatic annotation (unreviewed entries).

Sub-pathway: L-cysteine from L-homocysteine and L-serine
Step 1 of 2: cystathionine beta-synthase (EC 4.2.1.22). Genes: cbsa (A0A665WFX3)
  L-homocysteine + L-serine = L,L-cystathionine + H2O [RHEA:10112]
Step 2 of 2: cystathionine gamma-lyase (EC 4.4.1.1); homocysteine desulfhydrase (EC 4.4.1.2). Genes: cth (A0A665UXI1)
  L,L-cystathionine + H2O = 2-oxobutanoate + L-cysteine + NH4(+) [RHEA:14005]
  L-homocysteine + H2O = 2-oxobutanoate + hydrogen sulfide + NH4(+) + H(+) [RHEA:14501]
  L-cysteine + H2O = hydrogen sulfide + pyruvate + NH4(+) + H(+) [RHEA:24931]
  L-homoserine = 2-oxobutanoate + NH4(+) [RHEA:24923]
  L-selenocystathionine + H2O = L-selenocysteine + 2-oxobutanoate + NH4(+) [RHEA:31151]
Step 2 of 2: cystathionine gamma-lyase (EC 4.4.1.1); homocysteine desulfhydrase (EC 4.4.1.2). Genes: cth (A0A665UXK6)
  L,L-cystathionine + H2O = 2-oxobutanoate + L-cysteine + NH4(+) [RHEA:14005]
  L-homoserine = 2-oxobutanoate + NH4(+) [RHEA:24923]
  L-homocysteine + H2O = 2-oxobutanoate + hydrogen sulfide + NH4(+) + H(+) [RHEA:14501]
  L-cysteine + H2O = hydrogen sulfide + pyruvate + NH4(+) + H(+) [RHEA:24931]
  L-selenocystathionine + H2O = L-selenocysteine + 2-oxobutanoate + NH4(+) [RHEA:31151]
Step 2 of 2: cystathionine gamma-lyase (EC 4.4.1.1); homocysteine desulfhydrase (EC 4.4.1.2). Genes: cth (A0A665UXC1)
  L,L-cystathionine + H2O = 2-oxobutanoate + L-cysteine + NH4(+) [RHEA:14005]
  L-homoserine = 2-oxobutanoate + NH4(+) [RHEA:24923]
  L-cysteine + H2O = hydrogen sulfide + pyruvate + NH4(+) + H(+) [RHEA:24931]
  L-homocysteine + H2O = 2-oxobutanoate + hydrogen sulfide + NH4(+) + H(+) [RHEA:14501]
  L-selenocystathionine + H2O = L-selenocysteine + 2-oxobutanoate + NH4(+) [RHEA:31151]
Step 2 of 2: cystathionine gamma-lyase (EC 4.4.1.1); homocysteine desulfhydrase (EC 4.4.1.2). Genes: cth (A0A665UX63)
  L,L-cystathionine + H2O = 2-oxobutanoate + L-cysteine + NH4(+) [RHEA:14005]
  L-cysteine + H2O = hydrogen sulfide + pyruvate + NH4(+) + H(+) [RHEA:24931]
  L-homocysteine + H2O = 2-oxobutanoate + hydrogen sulfide + NH4(+) + H(+) [RHEA:14501]
  L-homoserine = 2-oxobutanoate + NH4(+) [RHEA:24923]
  L-selenocystathionine + H2O = L-selenocysteine + 2-oxobutanoate + NH4(+) [RHEA:31151]
